A KEGG organism pathway
Organism: Terribacillus saccharophilus (Prokaryotes > Bacteria > Bacilli > Terribacillus)
Derived from the reference map by orthology, which does not show that the pathway is active here.

[Reactions]
- L-Glutamate => L-Glutamyl 5-phosphate. ATP + L-Glutamate <=> ADP + L-Glutamyl 5-phosphate (R00239, EC 2.7.2.11). Catalysed by glutamate 5-kinase: GZ22_07835, GZ22_12080.
- L-Glutamyl 5-phosphate => L-Glutamate 5-semialdehyde. L-Glutamate 5-semialdehyde + Orthophosphate + NADP+ <=> L-Glutamyl 5-phosphate + NADPH + H+ (R03313, EC 1.2.1.41). Catalysed by glutamate-5-semialdehyde dehydrogenase: proA (GZ22_12085).

Name of this pathway: Carbapenem biosynthesis - Terribacillus saccharophilus
KEGG pathway tap00332
Class: Metabolism > Biosynthesis of other secondary metabolites
